# Amino acid metabolism > biosynthesis > glutamate family > histidine > imidazoleglycerol-phosphate synthase

Organism: Citrus clementina
Source: MapMan bin assignment (PLAZA 5.0)

Genes assigned to this bin (1):
- LOC18054605 (imidazole glycerol phosphate synthase hisHF, chloroplastic)

Identifier: 4.1.1.2.5
Parent bin: Amino acid metabolism > biosynthesis > glutamate family > histidine
